Propanoate degradation in Seinonella peptonophila

Class: Organic acid metabolism. Proteins placed by automatic annotation (unreviewed entries).

Member: methylisocitrate lyase (EC 4.1.3.30). Genes: SAMN05444392_101415 (A0A1M4TD07)
  (2S,3R)-3-hydroxybutane-1,2,3-tricarboxylate = pyruvate + succinate [RHEA:16809]
